Pathway: Porphyrin metabolism - Streptomonospora nanhaiensis
KEGG pathway snah00860
Organism: Streptomonospora nanhaiensis (Prokaryotes > Bacteria > Actinomycetota > Streptomonospora)
The steps and any description are KEGG's general ones. This genome's genes are matched to them by orthology.
Class: Metabolism > Metabolism of cofactors and vitamins

[Heme biosynthesis, plants and bacteria, glutamate => heme (module M00121, complete in this genome)]
1. L-Glutamate => L-Glutamyl-tRNA(Glu). tRNA(Glu) + L-Glutamate + ATP <=> L-Glutamyl-tRNA(Glu) + Diphosphate + AMP (R05578, EC 6.1.1.17). Catalysed by glutamyl-tRNA synthetase: gltX (OUQ99_18730), gltX (OUQ99_26445).
2. L-Glutamyl-tRNA(Glu) => (S)-4-Amino-5-oxopentanoate. L-Glutamyl-tRNA(Glu) + NADPH + H+ <=> (S)-4-Amino-5-oxopentanoate + tRNA(Glu) + NADP+ (R04109, EC 1.2.1.70). Catalysed by glutamyl-tRNA reductase: OUQ99_02325.
3. (S)-4-Amino-5-oxopentanoate => 5-Aminolevulinate. 5-Aminolevulinate <=> (S)-4-Amino-5-oxopentanoate (R02272, EC 5.4.3.8). Catalysed by glutamate-1-semialdehyde 2,1-aminomutase: hemL (OUQ99_02390).
4. 5-Aminolevulinate => Porphobilinogen. 2 5-Aminolevulinate <=> Porphobilinogen + 2 H2O (R00036, EC 4.2.1.24). Catalysed by porphobilinogen synthase: hemB (OUQ99_02340).
5. Porphobilinogen => Hydroxymethylbilane. 4 Porphobilinogen + H2O <=> Hydroxymethylbilane + 4 Ammonia (R00084, EC 2.5.1.61). Catalysed by hydroxymethylbilane synthase: hemC (OUQ99_02330).
6. Hydroxymethylbilane => Uroporphyrinogen III. Hydroxymethylbilane <=> Uroporphyrinogen III + H2O (R03165, EC 4.2.1.75). Catalysed by uroporphyrinogen-III synthase: OUQ99_14415; uroporphyrinogen III methyltransferase / synthase: OUQ99_02335.
7. Uroporphyrinogen III => Coproporphyrinogen III. Uroporphyrinogen III <=> Coproporphyrinogen III + 4 CO2 (R03197, EC 4.1.1.37). Catalysed by uroporphyrinogen decarboxylase: hemE (OUQ99_10195).
8. Coproporphyrinogen III => Protoporphyrinogen IX. Coproporphyrinogen III + 2 S-Adenosyl-L-methionine <=> Protoporphyrinogen IX + 2 CO2 + 2 L-Methionine + 2 5'-Deoxyadenosine (R06895, EC 1.3.98.3). Catalysed by oxygen-independent coproporphyrinogen III oxidase: OUQ99_03665.
9. Protoporphyrinogen IX => Protoporphyrin. Protoporphyrinogen IX + 3 Oxygen <=> Protoporphyrin + 3 Hydrogen peroxide (R03222, EC 1.3.3.4). Catalysed by protoporphyrinogen/coproporphyrinogen III oxidase: OUQ99_07575, hemG (OUQ99_10205).
10. Protoporphyrin => Heme. Protoporphyrin + Fe2+ <=> Heme + 2 H+ (R00310, EC 4.98.1.1). Catalysed by protoporphyrin/coproporphyrin ferrochelatase: OUQ99_09880.

[Cobalamin biosynthesis, cobyrinate a,c-diamide => cobalamin (module M00122, complete in this genome)]
1. Cob(II)yrinate a,c diamide => Adenosyl cobyrinate a,c diamide. 2 ATP + 2 Cob(II)yrinate a,c diamide + [Reduced NADPH---hemoprotein reductase] <=> 2 Triphosphate + 2 Adenosyl cobyrinate a,c diamide + [Oxidized NADPH---hemoprotein reductase] (R12184, EC 2.5.1.17). Catalysed by cob(I)alamin adenosyltransferase: OUQ99_25560; cob(I)alamin adenosyltransferase: cobO (OUQ99_28035).
2. Adenosyl cobyrinate a,c diamide => Adenosyl cobyrinate hexaamide. Adenosyl cobyrinate a,c diamide + 4 L-Glutamine + 4 ATP + 4 H2O <=> Adenosyl cobyrinate hexaamide + 4 L-Glutamate + 4 Orthophosphate + 4 ADP (R05225, EC 6.3.5.10). Catalysed by adenosylcobyric acid synthase: OUQ99_28075.
3. Adenosyl cobyrinate hexaamide => Adenosyl cobinamide. ATP + Adenosyl cobyrinate hexaamide + (R)-1-Aminopropan-2-ol <=> ADP + Orthophosphate + Adenosyl cobinamide (R07302, EC 6.3.1.10). Catalysed by adenosylcobinamide-phosphate synthase: OUQ99_06620.
4. Adenosyl cobinamide => Adenosyl cobinamide phosphate. Adenosyl cobinamide + ATP <=> Adenosyl cobinamide phosphate + ADP (R05221, EC 2.7.1.156). Catalysed by adenosylcobinamide kinase / adenosylcobinamide-phosphate guanylyltransferase: OUQ99_08385. Alternatively: Adenosyl cobinamide + GTP <=> Adenosyl cobinamide phosphate + GDP (R06558, EC 2.7.1.156). Catalysed by adenosylcobinamide kinase / adenosylcobinamide-phosphate guanylyltransferase: OUQ99_08385.
* Alternative to steps 3-4: Adenosyl cobyrinate hexaamide => Adenosyl cobinamide phosphate. Adenosyl cobyrinate hexaamide + D-1-Aminopropan-2-ol O-phosphate + ATP <=> Adenosyl cobinamide phosphate + ADP + Orthophosphate (R06529, EC 6.3.1.10). Catalysed by adenosylcobinamide-phosphate synthase: OUQ99_06620.
5. Adenosyl cobinamide phosphate => Adenosine-GDP-cobinamide. Adenosyl cobinamide phosphate + GTP <=> Adenosine-GDP-cobinamide + Diphosphate (R05222, EC 2.7.7.62). Catalysed by adenosylcobinamide kinase / adenosylcobinamide-phosphate guanylyltransferase: OUQ99_08385.
6. New starting compound: Dimethylbenzimidazole => N1-(5-Phospho-alpha-D-ribosyl)-5,6-dimethylbenzimidazole. Nicotinate D-ribonucleotide + Dimethylbenzimidazole <=> Nicotinate + N1-(5-Phospho-alpha-D-ribosyl)-5,6-dimethylbenzimidazole + H+ (R04148, EC 2.4.2.21). Catalysed by nicotinate-nucleotide--dimethylbenzimidazole phosphoribosyltransferase: cobT (OUQ99_06675).
7. N1-(5-Phospho-alpha-D-ribosyl)-5,6-dimethylbenzimidazole => alpha-Ribazole. N1-(5-Phospho-alpha-D-ribosyl)-5,6-dimethylbenzimidazole + H2O <=> alpha-Ribazole + Orthophosphate (R04594, EC 3.1.3.73). Catalysed by ribonuclease H / adenosylcobalamin/alpha-ribazole phosphatase: OUQ99_09805.
8. Adenosine-GDP-cobinamide + alpha-Ribazole => Cobamide coenzyme. Cobamide coenzyme + GMP <=> Adenosine-GDP-cobinamide + alpha-Ribazole (R05223, EC 2.7.8.26). Catalysed by adenosylcobinamide-GDP ribazoletransferase: OUQ99_08380.

[Heme biosynthesis, bacteria, glutamyl-tRNA => coproporphyrin III => heme (module M00926, complete in this genome)]
1. L-Glutamyl-tRNA(Glu) => (S)-4-Amino-5-oxopentanoate. Reaction R04109 (OUQ99_02325), as in step 2 of module M00121.
2. (S)-4-Amino-5-oxopentanoate => 5-Aminolevulinate. Reaction R02272 (hemL), as in step 3 of module M00121.
3. 5-Aminolevulinate => Porphobilinogen. Reaction R00036 (hemB), as in step 4 of module M00121.
4. Porphobilinogen => Hydroxymethylbilane. Reaction R00084 (hemC), as in step 5 of module M00121.
5. Hydroxymethylbilane => Uroporphyrinogen III. Reaction R03165 (OUQ99_14415, OUQ99_02335), as in step 6 of module M00121.
6. Uroporphyrinogen III => Coproporphyrinogen III. Reaction R03197 (hemE), as in step 7 of module M00121.
7. Coproporphyrinogen III => Coproporphyrin III. Coproporphyrinogen III + 3 Oxygen <=> Coproporphyrin III + 3 Hydrogen peroxide (R04178, EC 1.3.3.15). Catalysed by protoporphyrinogen/coproporphyrinogen III oxidase: OUQ99_07575, hemG.
8. Coproporphyrin III => Fe-coproporphyrin III. Fe-coproporphyrin III + 2 H+ <=> Coproporphyrin III + Fe2+ (R11329, EC 4.99.1.9). Catalysed by protoporphyrin/coproporphyrin ferrochelatase: OUQ99_09880.
9. Fe-coproporphyrin III => Heme. Fe-coproporphyrin III + 2 Hydrogen peroxide <=> Heme + 2 CO2 + 4 H2O (R11522, EC 1.3.98.5). Catalysed by hydrogen peroxide-dependent heme synthase: OUQ99_10210.

[Siroheme biosynthesis, glutamyl-tRNA => siroheme (module M00846, complete in this genome)]
1. L-Glutamyl-tRNA(Glu) => (S)-4-Amino-5-oxopentanoate. Reaction R04109 (OUQ99_02325), as in step 2 of module M00121.
2. (S)-4-Amino-5-oxopentanoate => 5-Aminolevulinate. Reaction R02272 (hemL), as in step 3 of module M00121.
3. 5-Aminolevulinate => Porphobilinogen. Reaction R00036 (hemB), as in step 4 of module M00121.
4. Porphobilinogen => Hydroxymethylbilane. Reaction R00084 (hemC), as in step 5 of module M00121.
5. Hydroxymethylbilane => Uroporphyrinogen III. Reaction R03165 (OUQ99_14415, OUQ99_02335), as in step 6 of module M00121.
6. Uroporphyrinogen III => Precorrin 2. 2 S-Adenosyl-L-methionine + Uroporphyrinogen III <=> 2 S-Adenosyl-L-homocysteine + Precorrin 2 (R03194, EC 2.1.1.107). Catalysed by uroporphyrin-III C-methyltransferase / precorrin-2 dehydrogenase / sirohydrochlorin ferrochelatase: cobA (OUQ99_06685); uroporphyrinogen III methyltransferase / synthase: OUQ99_02335.
7. Precorrin 2 => Sirohydrochlorin. Precorrin 2 + NAD+ <=> Sirohydrochlorin + NADH + H+ (R03947, EC 1.3.1.76). Catalysed by uroporphyrin-III C-methyltransferase / precorrin-2 dehydrogenase / sirohydrochlorin ferrochelatase: cobA.
8. Sirohydrochlorin => Siroheme. Siroheme + 2 H+ <=> Fe2+ + Sirohydrochlorin (R02864, EC 4.99.1.4). Catalysed by uroporphyrin-III C-methyltransferase / precorrin-2 dehydrogenase / sirohydrochlorin ferrochelatase: cobA.

[Cobalamin biosynthesis, aerobic, uroporphyrinogen III => precorrin 2 => cobyrinate a,c-diamide (module M00925, partly present)]
1. Uroporphyrinogen III => Precorrin 2. Reaction R03194 (cobA, OUQ99_02335), as in step 6 of module M00846.
2. Precorrin 2 => Precorrin 3A. S-Adenosyl-L-methionine + Precorrin 2 <=> S-Adenosyl-L-homocysteine + Precorrin 3A + H+ (R03948, EC 2.1.1.130). Catalysed by precorrin-2 C20-methyltransferase / precorrin-3B C17-methyltransferase: OUQ99_28015.
3. Precorrin 3A => Precorrin 3B. Precorrin 3A + Oxygen + NADH + H+ <=> Precorrin 3B + NAD+ + H2O (R05217, EC 1.14.13.83). Catalysed by precorrin-3B synthase: OUQ99_28005.
4. Precorrin 3B => Precorrin 4. S-Adenosyl-L-methionine + Precorrin 3B <=> S-Adenosyl-L-homocysteine + Precorrin 4 (R05180, EC 2.1.1.131). Catalysed by precorrin-2 C20-methyltransferase / precorrin-3B C17-methyltransferase: OUQ99_28015.
5. Precorrin 4 => Precorrin 5. S-Adenosyl-L-methionine + Precorrin 4 <=> S-Adenosyl-L-homocysteine + Precorrin 5 (R05181, EC 2.1.1.133). Catalysed by precorrin-4/cobalt-precorrin-4 C11-methyltransferase: OUQ99_28020.
6. Precorrin 5 => Precorrin 6X. Precorrin 6X + Acetate + S-Adenosyl-L-homocysteine <=> Precorrin 5 + S-Adenosyl-L-methionine + H2O (R05219, EC 2.1.1.152). Catalysed by precorrin-6A synthase: cobF (OUQ99_28080).
7. Precorrin 6X => Precorrin 6Y. Precorrin 6Y + NADP+ <=> Precorrin 6X + NADPH + H+ (R05150, EC 1.3.1.54). Catalysed by precorrin-6A/cobalt-precorrin-6A reductase: OUQ99_28070.
8. Precorrin 6Y => Precorrin 8X. 2 S-Adenosyl-L-methionine + Precorrin 6Y <=> 2 S-Adenosyl-L-homocysteine + Precorrin 8X + CO2 (R05149, EC 2.1.1.132). Catalysed by precorrin-6B C5,15-methyltransferase / cobalt-precorrin-6B C5,C15-methyltransferase: cbiE (OUQ99_28025).
9. Precorrin 8X <=> Hydrogenobyrinate (R05177, EC 5.4.99.61). Catalysed by precorrin-8X/cobalt-precorrin-8 methylmutase: OUQ99_28010.
10. Hydrogenobyrinate => Hydrogenobyrinate a,c diamide. Hydrogenobyrinate + 2 L-Glutamine + 2 ATP + 2 H2O <=> Hydrogenobyrinate a,c diamide + 2 Orthophosphate + 2 L-Glutamate + 2 ADP (R05224, EC 6.3.5.9). Catalysed by cobyrinic acid a,c-diamide synthase: OUQ99_28040.
11. Hydrogenobyrinate a,c diamide => Cob(II)yrinate a,c diamide. Hydrogenobyrinate a,c diamide + Cobalt ion + ATP + H2O <=> Cob(II)yrinate a,c diamide + Orthophosphate + ADP + H+ (R05227, EC 6.6.1.2). Catalysed by cobaltochelatase CobN: cobN (OUQ99_28085).

[Further reactions]
* Cobalt-sirohydrochlorin => Cobalt-factor III. Cobalt-sirohydrochlorin + S-Adenosyl-L-methionine <=> Cobalt-factor III + S-Adenosyl-L-homocysteine (R05808, EC 2.1.1.151). Catalysed by precorrin-2 C20-methyltransferase / precorrin-3B C17-methyltransferase: OUQ99_28015.
* Cobalt-precorrin 4 => Cobalt-precorrin 5A. Cobalt-precorrin 4 + S-Adenosyl-L-methionine <=> Cobalt-precorrin 5A + S-Adenosyl-L-homocysteine (R05810, EC 2.1.1.271). Catalysed by precorrin-4/cobalt-precorrin-4 C11-methyltransferase: OUQ99_28020.
* Cobalt-precorrin 6 => Cobalt-dihydro-precorrin 6. Cobalt-precorrin 6 + NADH + H+ <=> Cobalt-dihydro-precorrin 6 + NAD+ (R05812, EC 1.3.1.106). Catalysed by precorrin-6A/cobalt-precorrin-6A reductase: OUQ99_28070.
* Cobalt-dihydro-precorrin 6 => Cobalt-precorrin 7. Cobalt-dihydro-precorrin 6 + S-Adenosyl-L-methionine <=> Cobalt-precorrin 7 + S-Adenosyl-L-homocysteine + CO2 (R07774, EC 2.1.1.196). Catalysed by precorrin-6B C5,15-methyltransferase / cobalt-precorrin-6B C5,C15-methyltransferase: cbiE.
* Cobalt-precorrin 7 => Cobalt-precorrin 8. Cobalt-precorrin 7 + S-Adenosyl-L-methionine <=> Cobalt-precorrin 8 + S-Adenosyl-L-homocysteine (R07775, EC 2.1.1.289). Catalysed by precorrin-6B C5,15-methyltransferase / cobalt-precorrin-6B C5,C15-methyltransferase: cbiE.
* Cobalt-precorrin 8 <=> Cobyrinate (R05814, EC 5.4.99.60). Catalysed by precorrin-8X/cobalt-precorrin-8 methylmutase: OUQ99_28010.
* Cobyrinate => Cob(II)yrinate a,c diamide. Cobyrinate + 2 L-Glutamine + 2 ATP + 2 H2O <=> Cob(II)yrinate a,c diamide + 2 L-Glutamate + 2 ADP + 2 Orthophosphate (R05815, EC 6.3.5.11). Catalysed by cobyrinic acid a,c-diamide synthase: OUQ99_28040.
* Cob(I)yrinate a,c diamide => Adenosyl cobyrinate a,c diamide. Cob(I)yrinate a,c diamide + ATP <=> Adenosyl cobyrinate a,c diamide + Triphosphate (R05220, EC 2.5.1.17). Catalysed by cob(I)alamin adenosyltransferase: OUQ99_25560; cob(I)alamin adenosyltransferase: cobO.
* Uroporphyrinogen I => Coproporphyrinogen I. Uroporphyrinogen I <=> Coproporphyrinogen I + 4 CO2 (R04972, EC 4.1.1.37). Catalysed by uroporphyrinogen decarboxylase: hemE.
* Protoporphyrin => Magnesium protoporphyrin. ATP + Protoporphyrin + Magnesium cation + H2O <=> ADP + Orthophosphate + Magnesium protoporphyrin + 2 H+ (R03877, EC 6.6.1.1). Catalysed by magnesium chelatase subunit D: OUQ99_28030; magnesium chelatase subunit I: OUQ99_26865.
* Fe2+ => Fe3+. Oxygen + 4 Fe2+ + 4 H+ <=> 4 Fe3+ + 2 H2O (R00078, EC 1.16.3.1). Catalysed by bacterioferritin B: OUQ99_22510.
* Biliverdin => Bilirubin. Bilirubin + Oxidised coenzyme F420-(gamma-Glu)n <=> Biliverdin + Reduced coenzyme F420-(gamma-Glu)n (R12481, EC 1.3.98.-). Catalysed by F420H(2)-dependent biliverdin reductase: OUQ99_15600.
* Heme => Heme O. Heme + H2O + trans,trans-Farnesyl diphosphate <=> Heme O + Diphosphate (R07411, EC 2.5.1.141). Catalysed by heme o synthase: OUQ99_09330.
* Heme O => Heme A. Heme O + H2O + 2 Acceptor <=> Heme A + 2 Reduced acceptor (R07412, EC 1.17.99.9). Catalysed by heme a synthase: OUQ99_09370.
* Heme => Biliverdin + Fe2+. Heme + 6 Reduced ferredoxin + 3 Oxygen + 6 H+ <=> Biliverdin + Fe2+ + CO + 6 Oxidized ferredoxin + 3 H2O (R11579, EC 1.14.15.20). Catalysed by heme oxygenase (biliverdin-producing, ferredoxin): OUQ99_25005.
* Cob(I)alamin => Cobamide coenzyme. ATP + Cob(I)alamin <=> Triphosphate + Cobamide coenzyme (R01492, EC 2.5.1.17). Catalysed by cob(I)alamin adenosyltransferase: OUQ99_25560; cob(I)alamin adenosyltransferase: cobO.
* Cobinamide => Adenosyl cobinamide. ATP + Cobinamide <=> Triphosphate + Adenosyl cobinamide (R07268, EC 2.5.1.17). Catalysed by cob(I)alamin adenosyltransferase: OUQ99_25560; cob(I)alamin adenosyltransferase: cobO.

[Other genes on the map]
* [EC:6.6.1.1]

[Modules complete in this genome]
* Heme biosynthesis, plants and bacteria, glutamate => heme (M00121)
* Cobalamin biosynthesis, cobyrinate a,c-diamide => cobalamin (M00122)
* Siroheme biosynthesis, glutamyl-tRNA => siroheme (M00846)
* Heme biosynthesis, bacteria, glutamyl-tRNA => coproporphyrin III => heme (M00926)
